One subsystem of EMBL GEMs Oceanospirillum linum ATCC 11336, a genome-scale metabolic model of Oceanospirillum linum ATCC 11336: 16 reactions and 11 genes.
The model file names no subsystems; reactions are grouped by the subsystem or pathway that their identifiers have in BiGG, VMH, KEGG or MetaCyc, so a group may be only a fragment of its pathway.

- L-Lysine + O2 => CO2 + H+ + H2O + 5-Aminopentanamide in the cytosol. Lysine oxygenase (EC 1.13.12.2), no gene assigned.
- H2O + 5-Aminopentanamide => 5-Aminopentanoate + Ammonia in the cytosol. APENTAMAH (EC 3.5.1.30), encoded by WP_078318790.1.
- 2-Oxoglutarate + 5-Aminopentanoate <=> L-Glutamate + 5-Oxopentanoate in the cytosol. 5-aminopentanoate:2-oxoglutarate aminotransferase (EC 2.6.1.48), encoded by WP_078319800.1.
- L-Glutamate + 2 Oxoadipate <=> 2-Oxoglutarate + L 2 Aminoadipate in the cytosol. 2 aminoadipate transaminase (EC 2.6.1.39), no gene assigned.
- H2O + NAD+ + 5-Oxopentanoate => 2 H+ + NADH + Glutarate in the cytosol. Glutarate-semialdehyde:NAD+ oxidoreductase (EC 1.2.1.20), encoded by WP_077243268.1 or WP_078319801.1 or WP_078319808.1.
- ATP + CoA + Glutarate => ADP + Phosphate + Glutaryl-CoA in the cytosol. Glutaryl-CoA synthetase (EC 6.2.1.6), encoded by WP_077242779.1.
- FAD + H+ + Glutaryl-CoA => Crotonoyl-CoA + CO2 + FADH2 in the cytosol. Glutaryl-CoA dehydrogenase (citosol) (EC 1.3.99.7), encoded by WP_078319427.1.
- L-Lysine <=> D-Lysine in the cytosol. Lysine racemase (EC 5.1.1.9), no gene assigned.
- Pyruvate + D-Lysine <=> D-Alanine + 6-Amino-2-oxohexanoate in the cytosol. D Lysinepyruvate aminotransferase, no gene assigned.
- 6-Amino-2-oxohexanoate <=> H2O + Delta1-Piperideine-2-carboxylate in the cytosol. PPD2CSPp spontaneous cyclization reaction, no gene assigned.
- H+ + NADPH + Delta1-Piperideine-2-carboxylate => NADP+ + L-Pipecolate in the cytosol. L PipecolateNADP 2 oxidoreductase (EC 1.5.1.21), encoded by WP_078319040.1.
- O2 + L-Pipecolate => H+ + Hydrogen peroxide + 2,3,4,5-Tetrahydropyridine-2-carboxylate in the cytosol. L Pipecolateoxygen 1 6 oxidoreductase (EC 1.5.3.7), encoded by WP_078320212.1.
- H+ + H2O + 2,3,4,5-Tetrahydropyridine-2-carboxylate <=> L 2 Aminoadipate 6 semialdehyde in the cytosol. AAPSAS (EC 1.2.1.31, 1.4.1.18), no gene assigned.
- H2O + NAD+ + L 2 Aminoadipate 6 semialdehyde => 2 H+ + NADH + L 2 Aminoadipate in the cytosol. L-aminoadipate-semialdehyde dehydrogenase (NADH) (EC 1.2.1.31), no gene assigned.
- H+ + 2 Oxoadipate + Lipoamide => CO2 + S-Glutaryldihydrolipoamide in the cytosol. 2 Oxoadipatelipoamde 2 oxidoreductase decarboxylating and acceptor succinylating (EC 1.2.4.2), encoded by WP_077242782.1.
- CoA + S-Glutaryldihydrolipoamide => Dihydrolipoamide + Glutaryl-CoA in the cytosol. Glutaryl CoAdihydrolipoamide S succinyltransferase (EC 2.3.1.61), encoded by WP_077242783.1.

Subsystem: Lysine metabolism